One subsystem of EMBL GEMs Chryseolinea serpens DSM 24574, a genome-scale metabolic model of Chryseolinea serpens DSM 24574: 13 reactions and 16 genes.
The model file names no subsystems; reactions are grouped by the subsystem or pathway that their identifiers have in BiGG, VMH, KEGG or MetaCyc, so a group may be only a fragment of its pathway.

1. Aspartate kinase, EC 2.7.2.4
   L-Aspartate + ATP <-> 4-Phospho-L-aspartate + ADP  (cytosol)
   Genes: WP_073131176.1 or WP_073133952.1

2. Aspartate-semialdehyde dehydrogenase, EC 1.2.1.11
   L-Aspartate 4-semialdehyde + Nicotinamide adenine dinucleotide phosphate + Phosphate <-> 4-Phospho-L-aspartate + H+ + Nicotinamide adenine dinucleotide phosphate - reduced  (cytosol)
   Genes: WP_073142926.1

3. L-allo-threonine dehydrogenase, EC 1.1.1.381
   L-Allo-threonine + Nicotinamide adenine dinucleotide phosphate <-> L-2-Amino-3-oxobutanoate + H+ + Nicotinamide adenine dinucleotide phosphate - reduced  (cytosol)
   Genes: WP_073137702.1

4. Homoserine dehydrogenase (NADPH), EC 1.1.1.3
   L-Homoserine + Nicotinamide adenine dinucleotide phosphate <-> L-Aspartate 4-semialdehyde + H+ + Nicotinamide adenine dinucleotide phosphate - reduced  (cytosol)
   Genes: WP_073131176.1 or WP_073133737.1

5. Dihydrodipicolinate synthase
   L-Aspartate 4-semialdehyde + Pyruvate -> 2,3-Dihydrodipicolinate + H+ + 2 H2O  (cytosol)
   Genes: WP_073131005.1

6. Dihydrodipicolinate reductase (NADPH), EC 1.3.1.26
   2,3-Dihydrodipicolinate + H+ + Nicotinamide adenine dinucleotide phosphate - reduced -> Nicotinamide adenine dinucleotide phosphate + 2,3,4,5-Tetrahydrodipicolinate  (cytosol)
   Genes: WP_073130504.1

7. Tetrahydrodipicolinate succinylase, EC 2.3.1.117
   H2O + Succinyl-CoA + 2,3,4,5-Tetrahydrodipicolinate -> Coenzyme A + N-Succinyl-2-L-amino-6-oxoheptanedioate  (cytosol)
   Genes: WP_073130360.1 or WP_073132728.1

8. Succinyldiaminopimelate transaminase, EC 2.6.1.17
   2-Oxoglutarate + N-Succinyl-LL-2,6-diaminoheptanedioate <-> L-Glutamate + N-Succinyl-2-L-amino-6-oxoheptanedioate  (cytosol)
   Genes: WP_073133575.1 or WP_073143544.1

9. Homoserine kinase, EC 2.7.1.39
   ATP + L-Homoserine -> ADP + H+ + O-Phospho-L-homoserine  (cytosol)

10. Threonine synthase, EC 4.2.3.1
   H2O + O-Phospho-L-homoserine -> Phosphate + L-Threonine  (cytosol)
   Genes: WP_073131173.1

11. Succinyl-diaminopimelate desuccinylase, EC 3.5.1.18
   H2O + N-Succinyl-LL-2,6-diaminoheptanedioate -> LL-2,6-Diaminoheptanedioate + Succinate  (cytosol)
   Genes: WP_073143090.1 or WP_084138237.1

12. Diaminopimelate epimerase, EC 5.1.1.7
   LL-2,6-Diaminoheptanedioate <-> Meso-2,6-Diaminoheptanedioate  (cytosol)
   Genes: WP_073134465.1

13. Diaminopimelate decarboxylase, EC 4.1.1.20
   Meso-2,6-Diaminoheptanedioate + H+ -> CO2 + L-Lysine  (cytosol)
   Genes: WP_073142790.1

Subsystem: Threonine and Lysine Metabolism